N(7)-methylguanine-tRNA biosynthesis in Tetrapisispora phaffii CBS 4417

Class: tRNA modification. Proteins placed by automatic annotation (unreviewed entries).

Member: tRNA (guanine(46)-N(7))-methyltransferase (EC 2.1.1.33). Genes: TPHA0C01990 (TPHA_0C01990, G8BRH8)
  guanosine(46) in tRNA + S-adenosyl-L-methionine = N(7)-methylguanosine(46) in tRNA + S-adenosyl-L-homocysteine [RHEA:42708]
Other members. Genes: TPHA0C00610 (TPHA_0C00610, G8BR42)
